Organism: Denitrobacterium detoxificans. Proteins placed by automatic annotation (unreviewed entries).

Sub-pathway: L-histidine from 5-phospho-alpha-D-ribose 1-diphosphate
Step 1 of 9: ATP phosphoribosyltransferase (EC 2.4.2.17). Genes: hisZ (SAMN02910314_01515, A0A172RWI9)
  1-(5-phospho-beta-D-ribosyl)-ATP + diphosphate = 5-phospho-alpha-D-ribose 1-diphosphate + ATP [RHEA:18473]
Step 2 of 9: phosphoribosyl-ATP diphosphatase (EC 3.6.1.31). Genes: SAMN02910314_01348 (A0A172RWR9)
  1-(5-phospho-beta-D-ribosyl)-ATP + H2O = 1-(5-phospho-beta-D-ribosyl)-5'-AMP + diphosphate + H(+) [RHEA:22828]
Step 3 of 9: phosphoribosyl-AMP cyclohydrolase (EC 3.5.4.19); phosphoribosyl-ATP diphosphatase (EC 3.6.1.31). Genes: hisI (SAMN02910314_01506, A0A1H8TEQ3)
  1-(5-phospho-beta-D-ribosyl)-5'-AMP + H2O = 1-(5-phospho-beta-D-ribosyl)-5-[(5-phospho-beta-D-ribosylamino)methylideneamino]imidazole-4-carboxamide [RHEA:20049]
  1-(5-phospho-beta-D-ribosyl)-ATP + H2O = 1-(5-phospho-beta-D-ribosyl)-5'-AMP + diphosphate + H(+) [RHEA:22828]
Step 4 of 9: 1-(5-phosphoribosyl)-5-[(5-phosphoribosylamino)methylideneamino]imidazole-4-carboxamide isomerase (EC 5.3.1.16). Genes: hisA (SAMN02910314_01510, A0A172RWV2)
  1-(5-phospho-beta-D-ribosyl)-5-[(5-phospho-beta-D-ribosylamino)methylideneamino]imidazole-4-carboxamide = 5-[(5-phospho-1-deoxy-D-ribulos-1-ylimino)methylamino]-1-(5-phospho-beta-D-ribosyl)imidazole-4-carboxamide [RHEA:15469]
Step 5 of 9: imidazole glycerol-phosphate synthase (EC 4.3.2.10). Genes: hisF (SAMN02910314_01509, A0A172RWS2)
  5-[(5-phospho-1-deoxy-D-ribulos-1-ylimino)methylamino]-1-(5-phospho-beta-D-ribosyl)imidazole-4-carboxamide + L-glutamine = D-erythro-1-(imidazol-4-yl)glycerol 3-phosphate + 5-amino-1-(5-phospho-beta-D-ribosyl)imidazole-4-carboxamide + L-glutamate + H(+) [RHEA:24793]
Step 5 of 9: imidazole glycerol-phosphate synthase (EC 4.3.2.10); glutaminase (EC 3.5.1.2). Genes: hisH (SAMN02910314_01511, A0A172RWJ3)
  5-[(5-phospho-1-deoxy-D-ribulos-1-ylimino)methylamino]-1-(5-phospho-beta-D-ribosyl)imidazole-4-carboxamide + L-glutamine = D-erythro-1-(imidazol-4-yl)glycerol 3-phosphate + 5-amino-1-(5-phospho-beta-D-ribosyl)imidazole-4-carboxamide + L-glutamate + H(+) [RHEA:24793]
  L-glutamine + H2O = L-glutamate + NH4(+) [RHEA:15889]
Step 6 of 9: imidazoleglycerol-phosphate dehydratase (EC 4.2.1.19). Genes: hisB (SAMN02910314_01512, A0A172RWH1)
  D-erythro-1-(imidazol-4-yl)glycerol 3-phosphate = 3-(imidazol-4-yl)-2-oxopropyl phosphate + H2O [RHEA:11040]
Step 7 of 9: histidinol-phosphate transaminase (EC 2.6.1.9). Genes: hisC (SAMN02910314_01513, A0A1H8TDX5)
  L-histidinol phosphate + 2-oxoglutarate = 3-(imidazol-4-yl)-2-oxopropyl phosphate + L-glutamate [RHEA:23744]
Step 9 of 9: histidinol dehydrogenase (EC 1.1.1.23). Genes: hisD (SAMN02910314_01514, A0A1H8TE30)
  L-histidinol + 2 NAD(+) + H2O = L-histidine + 2 NADH + 3 H(+) [RHEA:20641]

Pathway: L-histidine biosynthesis (amino-acid biosynthesis) in Denitrobacterium detoxificans.
